Organism: Cynara cardunculus var. scolymus

Inferred computationally, by protein orthology, from the curated rice pathway; names of forms and residue numbers follow that pathway's proteins.

Steps, following the curated links (steps without a link are placed after those that make their inputs):

Step 1: Carotene 7,8-desaturase
Reaction: O2 + hydrogen donor + neurosporene -> hydrogen acceptor + trans-lycopene + H2O
Takes place in: plastid stroma
Catalysed by: Ccrd_013042, 9,9'-di-cis-zeta-carotene desaturase activity (EC 1.3.5.6)
Where:
  trans-lycopene = lycopene
Next: step 2

Step 2: trans-lycopene->gamma-carotene
Reaction: trans-lycopene -> gamma-carotene
Takes place in: plastid stroma
Catalysed by: Ccrd_018234
Next: step 3

Step 3: gamma-carotene->beta-carotene
Reaction: gamma-carotene -> beta-carotene
Takes place in: plastid stroma
Catalysed by: Ccrd_018234

Step 4: zeaxanthin+NAD(P)H+H++O2->antheraxanthin+NAD(P)++H2O
Reaction: zeaxanthin + NAD(P)H + O2 + H+ -> antheraxanthin + NAD(P)+ + H2O
Takes place in: plastid stroma
Where:
  NAD(P)H = any of NADH, NADPH
  NAD(P)+ = any of NAD+, NADP+
Next: step 5

Step 5: antheraxanthin+NAD(P)H+H++O2->violaxanthin+NAD(P)++H2O
Reaction: antheraxanthin + NAD(P)H + O2 + H+ -> violaxanthin + NAD(P)+ + H2O
Takes place in: plastid stroma
Catalysed by: Ccrd_019024, zeaxanthin epoxidase activity (EC 1.14.15.21)
Where:
  violaxanthin = all-trans-violaxanthin
Next: step 6

Step 6: violaxanthin+L-ascorbate->antheraxanthin+L-dehydro-ascorbate+H2O
Reaction: violaxanthin + L-ascorbate -> antheraxanthin + L-dehydro-ascorbate + H2O
Takes place in: plastid stroma
Catalysed by: Ccrd_006495 [cytosol], violaxanthin de-epoxidase activity (EC 1.23.5.1)
Next: step 5

Step 7: Geranylgeranyl-diphosphate geranylgeranyltransferase
Reaction: 2 geranylgeranyl diphosphate -> prephytoene diphosphate + PPi
Takes place in: plastid stroma
Catalysed by: Homologues of phytoene synthase (LOC_OS06G51290.1), 15-cis-phytoene synthase activity
Where:
  geranylgeranyl diphosphate = 2-trans,6-trans,10-trans-geranylgeranyl diphosphate
  prephytoene diphosphate = (1R,2R,3R)-prephytoene diphosphate
  Homologues of phytoene synthase (LOC_OS06G51290.1) = any of Ccrd_018669, Ccrd_012944
Next: step 8

Step 8: prephytoene diphosphate->phytoene+diphosphate
Reaction: prephytoene diphosphate -> phytoene + PPi
Takes place in: plastid stroma
Catalysed by: Homologues of phytoene synthase (LOC_OS06G51290.1), 15-cis-phytoene synthase activity
Where:
  phytoene = all-trans-phytoene

Step 9: delta-carotene->alpha-carotene
Reaction: delta-carotene -> alpha-carotene
Takes place in: plastid stroma
Catalysed by: Ccrd_018234

Step 10: zeinoxanthin+NADPH+O2->lutein+NADP++H2O
Reaction: zeinoxanthin + O2 + NADPH -> lutein + H2O + NADP+
Takes place in: plastid stroma
Catalysed by: Ccrd_021821

Genes (7): Ccrd_006495, Ccrd_012944, Ccrd_013042, Ccrd_018234, Ccrd_018669, Ccrd_019024, Ccrd_021821

These steps make up the pathway: Carotenoid biosynthesis
Plant Reactome R-CCD-1119449; GO: carotenoid biosynthetic process (GO:0016117)

Parent pathway: Secondary metabolism